Organism: Operophtera brumata. Proteins placed by automatic annotation (unreviewed entries).

Member: ribonucleoside-diphosphate reductase (EC 1.17.4.1). Genes: OBRU01_07737 (A0A0L7LIQ0)
  a 2'-deoxyribonucleoside 5'-diphosphate + [thioredoxin]-disulfide + H2O = a ribonucleoside 5'-diphosphate + [thioredoxin]-dithiol [RHEA:23252]

Pathway: DNA replication (genetic information processing) in Operophtera brumata.
